Aromatic Compounds Degradation, B Ketoadipate pathway in Mycobacterium litorale F4
Subsystem of EMBL GEMs Mycobacterium litorale F4, a genome-scale metabolic model of Mycobacterium litorale F4. It holds 9 reactions and 9 genes.
The model file names no subsystems; reactions are grouped by the subsystem or pathway that their identifiers have in BiGG, VMH, KEGG or MetaCyc, so a group may be only a fragment of its pathway.

1. 4 hydroxybenzoate NADPHoxygen oxidoreductase  3 hydroxylating, EC 1.14.13.33
   4-Hydroxybenzoate + H+ + NADPH + O2 => H2O + NADP+ + 3,4-Dihydroxybenzoate  (cytosol)
   Genes: WP_078022183.1

2. Protocatechuate 3 4 dioxygenase, EC 1.13.11.3
   O2 + 3,4-Dihydroxybenzoate => 2 H+ + Cis,cis-Butadiene-1,2,4-tricarboxylate  (cytosol)

3. MUCCY kt, EC 5.5.1.2
   H+ + Cis,cis-Butadiene-1,2,4-tricarboxylate => 4-Carboxymuconolactone  (cytosol)

4. Benzoate 1,2-dioxygenase, EC 1.14.12.10
   H+ + NADH + O2 + Benzoate => NAD+ + Cis-1,2-Dihydroxycyclohexa-3,5-diene-1-carboxylate  (cytosol)

5. 1,2-dihydrodihydroxybenzoate dehydrogenase, EC 1.3.1.25
   NAD+ + Cis-1,2-Dihydroxycyclohexa-3,5-diene-1-carboxylate => CO2 + NADH + Catechol  (cytosol)
   Genes: WP_078020328.1

6. Dehydroshikimate dehydratase, EC 4.2.1.118
   3-Dehydroshikimate => H2O + 3,4-Dihydroxybenzoate  (cytosol)
   Genes: WP_078020397.1

7. 3-oxoadipate enol-lactone hydrolase, EC 3.1.1.24
   H2O + 5-Oxo-4,5-dihydrofuran-2-acetate => H+ + 3-Oxoadipate  (cytosol)
   Genes: WP_078017970.1 or WP_078019129.1

8. 3-oxoadipate CoA-transferase, EC 2.8.3.6
   Succinyl-CoA + 3-Oxoadipate => 3-Oxoadipyl-CoA + Succinate  (cytosol)
   Genes: WP_078020398.1 and WP_078020399.1

9. Vanillateoxygen oxidoreductase  demethylating, EC 1.14.13.82
   H+ + NADH + O2 + Vanillate => Formaldehyde + H2O + NAD+ + 3,4-Dihydroxybenzoate  (cytosol)
   Genes: WP_078018824.1 and WP_078022031.1